Organism: Candidatus Micropelagius thuwalensis. Proteins placed by automatic annotation (unreviewed entries).

Sub-pathway: iminoaspartate from L-aspartate (oxidase route)
Step 1 of 1: L-aspartate oxidase (EC 1.4.3.16). Genes: RS24_01297 (U2W9R5)
  L-aspartate + O2 = iminosuccinate + H2O2 [RHEA:25876]

Sub-pathway: quinolinate from iminoaspartate
Step 1 of 1: quinolinate synthase (EC 2.5.1.72). Genes: nadA (RS24_01296, U2WRY7)
  iminosuccinate + dihydroxyacetone phosphate = quinolinate + phosphate + 2 H2O + H(+) [RHEA:25888]

Sub-pathway: nicotinate D-ribonucleotide from quinolinate
Step 1 of 1: nicotinate-nucleotide diphosphorylase (carboxylating) (EC 2.4.2.19). Genes: RS24_01298 (U2WRX1)
  nicotinate beta-D-ribonucleotide + CO2 + diphosphate = quinolinate + 5-phospho-alpha-D-ribose 1-diphosphate + 2 H(+) [RHEA:12733]

Sub-pathway: deamido-NAD(+) from nicotinate D-ribonucleotide
Step 1 of 1: nicotinate-nucleotide adenylyltransferase (EC 2.7.7.18). Genes: hcaE (RS24_01429, U2XUL1)
  nicotinate beta-D-ribonucleotide + ATP + H(+) = deamido-NAD(+) + diphosphate [RHEA:22860]

Sub-pathway: NAD(+) from deamido-NAD(+) (L-Gln route)
Step 1 of 1: NAD(+) synthase (glutamine-hydrolyzing) (EC 6.3.5.1). Genes: recA (RS24_00590, U2WVP8)
  deamido-NAD(+) + L-glutamine + ATP + H2O = L-glutamate + AMP + diphosphate + NAD(+) + H(+) [RHEA:24384]

Pathway: NAD(+) biosynthesis (cofactor biosynthesis) in Candidatus Micropelagius thuwalensis.
